SLAMF8
Organism: Sus scrofa

Ligands in cell-cell communication lists:
1. SLAMF8: listed by ConnectomeDB2025; inferred from the human pair; PMID 25799045